Pentose phosphate pathway in Rodentibacter trehalosifermentans

Class: Carbohydrate degradation. Proteins placed by automatic annotation (unreviewed entries).

Sub-pathway: D-ribose 5-phosphate from D-ribulose 5-phosphate (non-oxidative stage)
Step 1 of 1: ribose-5-phosphate isomerase (EC 5.3.1.6). Genes: rpiA (BKK52_10875, A0A1V3IWR0)
  aldehydo-D-ribose 5-phosphate = D-ribulose 5-phosphate [RHEA:14657]

Sub-pathway: D-glyceraldehyde 3-phosphate and beta-D-fructose 6-phosphate from D-ribose 5-phosphate and D-xylulose 5-phosphate (non-oxidative stage)
Step 2 of 3: transaldolase (EC 2.2.1.2). Genes: tal (BKK52_03760, A0A1V3J2J8), tal (BKK52_02735, A0A1V3J3S0)
  D-sedoheptulose 7-phosphate + D-glyceraldehyde 3-phosphate = D-erythrose 4-phosphate + beta-D-fructose 6-phosphate [RHEA:17053]

Sub-pathway: D-ribulose 5-phosphate from D-glucose 6-phosphate (oxidative stage)
Step 1 of 3: glucose-6-phosphate dehydrogenase (NADP(+)) (EC 1.1.1.49); glucose-6-phosphate dehydrogenase [NAD(P)(+)] (EC 1.1.1.363). Genes: zwf (BKK52_11560, A0A1V3IWM4)
  D-glucose 6-phosphate + NADP(+) = 6-phospho-D-glucono-1,5-lactone + NADPH + H(+) [RHEA:15841]
Step 2 of 3: 6-phosphogluconolactonase (EC 3.1.1.31). Genes: pgl (BKK52_10805, A0A1V3IXJ2)
  6-phospho-D-glucono-1,5-lactone + H2O = 6-phospho-D-gluconate + H(+) [RHEA:12556]
Step 3 of 3: phosphogluconate dehydrogenase (NADP(+)-dependent, decarboxylating) (EC 1.1.1.44). Genes: BKK52_10835 (A0A1V3IX79)
  6-phospho-D-gluconate + NADP(+) = D-ribulose 5-phosphate + CO2 + NADPH [RHEA:10116]
